UDP-N-acetyl-alpha-D-glucosamine biosynthesis in Aphanomyces invadans

Class: Nucleotide-sugar biosynthesis. Proteins placed by automatic annotation (unreviewed entries).

Other members. Genes: DYB32_004310 (A0A024TLA6)
